Reactions with no subsystem in Staphylococcus massiliensis CCUG 55927
Subsystem of EMBL GEMs Staphylococcus massiliensis CCUG 55927, a genome-scale metabolic model of Staphylococcus massiliensis CCUG 55927. It holds 6 reactions and 3 genes.

- Reduced FMN + NADP+ => FMN + H+ + NADPH in the cytosol. NAD(P)H-flavin oxidoreductase (EC 1.5.1.39), encoded by WP_009383864.1.
- (S)-2-Acetolactate + H+ + NADPH => (R)-2,3-Dihydroxy-3-methylbutanoate + NADP+ in the cytosol. Acetohydroxy acid isomeroreductase (EC 1.1.1.86), encoded by WP_009384287.1.
- H2O + L Cystathionine => 2-Oxobutanoate + L-Cysteine + Ammonium in the cytosol. Cystathionine g lyase, encoded by WP_009381706.1.
- 0.000215957 10-Formyltetrahydrofolate + 0.497466 L-Alanine + 0.000215957 S-Adenosyl-L-methionine + 0.286451 L-Arginine + 0.233442 L-Asparagine + 0.233442 L-Aspartate + 52.4155 ATP + 0.00504062 Calcium + 0.00504062 Chloride + 0.000557809 CoA + 9.68419e-05 Co2+ + 0.129292 CTP + 0.000686609 Cu2+ + 0.0886878 L-Cysteine + 0.0253397 DATP + 0.0261638 DCTP + 0.0261638 DGTP + 0.0253397 DTTP + 0.000215957 FAD + 0.00650293 Fe2+ + 0.00756142 Fe3+ + 0.254849 L-Glutamine + 0.254849 L-Glutamate + 0.59329 Glycine + 0.208303 GTP + 47.0666 H2O + 0.0917461 L-Histidine + 0.281354 L-Isoleucine + 0.189029 Potassium + 0.436303 L-Leucine + 0.332324 L-Lysine + 0.148832 L-Methionine + 0.00840103 Magnesium + 0.000215957 5,10-Methylenetetrahydrofolate + 0.000669178 Mn2+ + 9.68419e-05 Menaquinol 8 + 0.00177318 NAD+ + 0.000432883 NADP+ + 0.179414 L-Phenylalanine + 0.214074 L-Proline + 0.000215957 Pyridoxal 5'-phosphate + 0.000215957 Riboflavin + 0.208977 L-Serine + 0.004201 Sulfate + 0.000215957 5,6,7,8-Tetrahydrofolate + 0.000215957 Thiamine diphosphate + 0.245675 L-Threonine + 0.0550478 L-Tryptophan + 0.133541 L-Tyrosine + 0.0968419 Undecaprenyl-diphospho-N-acetylmuramoyl-(N-acetylglucosamine)-L-ala-D-glu-meso-2,6-diaminopimeloyl-D-ala-D-ala + 0.139553 UTP + 0.409798 L-Valine + 0.000330231 Zinc => 52.2462 ADP + 52.2462 H+ + 52.242 Phosphate + 0.749462 Diphosphate in the cytosol. Biomass reaction, no gene assigned.
- H2O + L Cystathionine => L-Homocysteine + Ammonium + Pyruvate in the cytosol. Cystathionine b lyase, encoded by WP_009381706.1.
- L-Homocysteine + L-Serine => H2O + L Cystathionine in the cytosol. Cystathionine b synthase, no gene assigned.

Genes: WP_009381706.1, WP_009383864.1, WP_009384287.1